Tryptophan metabolism - Pirellula staleyi
KEGG pathway psl00380
Organism: Pirellula staleyi (Prokaryotes > Bacteria > Planctomycetota > Pirellula)
Projected from a reference pathway through KEGG orthologs, so not all of it need apply to this organism.
Class: Metabolism > Amino acid metabolism

Reactions:
- 3-Hydroxyanthranilate => Cinnavalininate. 2 3-Hydroxyanthranilate + 4 Oxygen <=> Cinnavalininate + 2 Superoxide + 2 Hydrogen peroxide + 2 H+ (R02670, EC 1.11.1.21). Catalysed by catalase-peroxidase: Psta_2741.
- Indole-3-acetaldehyde => Indole-3-acetate. Indole-3-acetaldehyde + NAD+ + H2O <=> Indole-3-acetate + NADH + H+ (R02678, EC 1.2.1.3). Catalysed by aldehyde dehydrogenase (NAD+): Psta_2398.
- 3-Indoleacetonitrile => Indole-3-acetate. 3-Indoleacetonitrile + 2 H2O <=> Indole-3-acetate + Ammonia (R03093, EC 3.5.5.1). Catalysed by nitrilase: Psta_3064.
- 2-Oxoadipate => Glutaryl-CoA. 2-Oxoadipate + CoA + NAD+ <=> Glutaryl-CoA + CO2 + NADH + H+ (R01933, EC 1.2.1.-). Catalysed by dihydrolipoyl dehydrogenase: Psta_3895.
- Crotonoyl-CoA => (S)-3-Hydroxybutanoyl-CoA. (S)-3-Hydroxybutanoyl-CoA <=> Crotonoyl-CoA + H2O (R03026, EC 4.2.1.17). Catalysed by 3-hydroxyacyl-CoA dehydrogenase / enoyl-CoA hydratase / 3-hydroxybutyryl-CoA epimerase: Psta_1892.
- (S)-3-Hydroxybutanoyl-CoA => Acetoacetyl-CoA. (S)-3-Hydroxybutanoyl-CoA + NAD+ <=> Acetoacetyl-CoA + NADH + H+ (R01975, EC 1.1.1.35). Catalysed by 3-hydroxyacyl-CoA dehydrogenase / enoyl-CoA hydratase / 3-hydroxybutyryl-CoA epimerase: Psta_1892.
- Acetoacetyl-CoA => Acetyl-CoA. 2 Acetyl-CoA <=> CoA + Acetoacetyl-CoA (R00238, EC 2.3.1.9). Catalysed by acetyl-CoA C-acetyltransferase: Psta_2448.
- 5-Hydroxyindoleacetaldehyde => 5-Hydroxyindoleacetate. 5-Hydroxyindoleacetaldehyde + NAD+ + H2O <=> 5-Hydroxyindoleacetate + H+ + NADH (R04903, EC 1.2.1.3). Catalysed by aldehyde dehydrogenase (NAD+): Psta_2398.

Compounds on the reference map, across all species:
Acetyl-CoA; L-Tryptophan; Anthranilate; 2-Oxoadipate; L-Kynurenine; Indolepyruvate; Acetoacetyl-CoA; Tryptamine; Indole; Glutaryl-CoA; 3-Hydroxyanthranilate; Indole-3-acetaldehyde; 5-Hydroxy-L-tryptophan; Serotonin; Crotonoyl-CoA; Indole-3-acetate; Indole-3-ethanol; N-Acetylserotonin; 7,8-Dihydroxykynurenate; (S)-3-Hydroxybutanoyl-CoA; 7,8-Dihydro-7,8-dihydroxykynurenate; 4-(2-Aminophenyl)-2,4-dioxobutanoate; Melatonin; 4-Hydroxy-2-quinolinecarboxylic acid; 2-Aminophenol; 2-Aminophenoxazin-3-one; N-Acetylisatin; 2-Aminomuconate; N-Acetylindoxyl; Xanthurenic acid; (Indol-3-yl)acetamide; L-Formylkynurenine; 2,3-Dihydroxyindole; Indole-3-acetaldehyde oxime; 3-Indoleacetonitrile; 3-Hydroxy-L-kynurenine; (Indol-3-yl)glycolaldehyde; gamma-Oxalocrotonate; 2-Formylaminobenzaldehyde; Quinolinate; 2-Aminomuconate semialdehyde; 2-Amino-3-carboxymuconate semialdehyde; 5-Hydroxyindoleacetaldehyde; 5-Hydroxyindoleacetate; 3-Hydroxykynurenamine; 4,8-Dihydroxyquinoline; 5-Hydroxykynurenamine; 4,6-Dihydroxyquinoline; Cinnavalininate; 5-(3'-Carboxy-3'-oxopropenyl)-4,6-dihydroxypicolinate; Formyl-N-acetyl-5-methoxykynurenamine; 6-Hydroxymelatonin; 3-Methylindolepyruvate; 4-(2-Amino-3-hydroxyphenyl)-2,4-dioxobutanoate; 5-Hydroxyindolepyruvate; Formyl-5-hydroxykynurenamine; 5-Hydroxy-N-formylkynurenine; 5-Hydroxykynurenine; 4-(2-Amino-5-hydroxyphenyl)-2,4-dioxobutanoate; Formylanthranilate; 5-(2'-Formylethyl)-4,6-dihydroxypicolinate; 5-(2'-Carboxyethyl)-4,6-dihydroxypicolinate; 5-(3'-Carboxy-3'-oxopropyl)-4,6-dihydroxypicolinate; Indoxyl; 5-Methoxytryptamine; 5-Methoxyindoleacetate; 6-Hydroxykynurenate; 8-Methoxykynurenate; 3-Methoxyanthranilate; 5-Hydroxyindoleacetylglycine; 3-Methyldioxyindole; 2-Formaminobenzoylacetate; Glucobrassicin; N-Methylserotonin; N-Methyltryptamine; Skatole; Picolinic acid; Indolylmethylthiohydroximate; Indolylmethyl-desulfoglucosinolate; S-(Indolylmethylthiohydroximoyl)-L-cysteine; N-Hydroxyl-tryptamine; (R)-(Indol-3-yl)lactate; 2-Oxoindole-3-acetate; Didemethylasterriquinone D

Related pathways:
- Glycolysis / Gluconeogenesis; Benzoate degradation; Phenylalanine, tyrosine and tryptophan biosynthesis; Aminobenzoate degradation; Nicotinate and nicotinamide metabolism
